Quorum sensing - Borreliella japonica
KEGG pathway bjo02024
Organism: Borreliella japonica (Prokaryotes > Bacteria > Spirochaetota > Borreliella)
Projected from a reference pathway through KEGG orthologs, so not all of it need apply to this organism.
Class: Cellular Processes > Cellular community - prokaryotes

## Interactions and regulation (reference wiring, genes placed by orthology)
  Key: -> activation, -| inhibition, => induced expression, =| repressed expression, --- binding, -+- dissociation, ..> indirect effect, -/- lost interaction, ... state change.
  QIA21_02450 [luxS] is linked to R-THMF (relation type not given)

## Genes
  QIA21_02450: S-ribosylhomocysteine lyase [K07173; EC 4.4.1.21]
  QIA21_01285: AMP-binding protein [K01897; EC 6.2.1.3]
  QIA21_03560: AMP-binding protein [K01897; EC 6.2.1.3]
  QIA21_00075: peptide ABC transporter substrate-binding protein [K15580]
  QIA21_00405: peptide ABC transporter substrate-binding protein [K15580]
  QIA21_02220: peptide ABC transporter substrate-binding protein [K15580]
  QIA21_02225: peptide ABC transporter substrate-binding protein [K15580]
  QIA21_02230: peptide ABC transporter substrate-binding protein [K15580]
  QIA21_02235: ABC transporter permease [K15581]
  QIA21_02240: ABC transporter permease subunit [K15582]
  QIA21_02245: ABC transporter ATP-binding protein [K15583]
  QIA21_02250: ATP-binding cassette domain-containing protein [K10823]
  QIA21_04375: ABC transporter permease subunit [K02033]
  yidC (QIA21_02795): membrane protein insertase YidC [K03217]
  secE (QIA21_02540): preprotein translocase subunit SecE [K03073]
  secG (QIA21_00875): preprotein translocase subunit SecG [K03075]
  secY (QIA21_03095): preprotein translocase subunit SecY [K03076]
  yajC (QIA21_03885): preprotein translocase subunit YajC [K03210]
  secA (QIA21_01355): preprotein translocase subunit SecA [K03070; EC 7.4.2.8]
  ftsY (QIA21_00985): signal recognition particle-docking protein FtsY [K03110]
  ffh (QIA21_04100): signal recognition particle protein [K03106; EC 3.6.5.4]
